D-ribose degradation in Dokdonella fugitiva

Class: Carbohydrate metabolism. Proteins placed by automatic annotation (unreviewed entries).

Sub-pathway: D-ribose 5-phosphate from beta-D-ribopyranose
Step 2 of 2: ribokinase (EC 2.7.1.15). Genes: rbsK (EV148_101608, A0A4R2IH81), rbsK (FHW12_001823, A0A839F146)
  D-ribose + ATP = D-ribose 5-phosphate + ADP + H(+) [RHEA:13697]
